Proline biosynthesis in Fimbriimonas ginsengisoli Gsoil 348 GSoil 348

Genome GCF_000724625.1 (Other_Bacteria); 1 of 4 orthologous groups present.

- OCDMu, Ornithine cyclodeaminase (COG2423; EC 4.3.1.12): OP10G_RS14220 (WP_025225212.1, 314 aa)
  L-ornithine = L-proline + NH4(+)
Not found in this genome: ProB (COG0263), ProA (COG0014), ProC (COG0345)
